L-alanine degradation via transaminase pathway in Botrytis elliptica

Class: Amino-acid degradation. Proteins placed by automatic annotation (unreviewed entries).

Other members. Genes: BELL_0195g00100 (A0A4Z1JWX6)
